Target: Rpn2
Organism: Mus musculus (translated from human by orthology)
Evidence: text mining, prediction, high-throughput screens or automatic expansion of pathway diagrams; not curated as such by hand
Identifier: Q9DBG6
Protein name: Dolichyl-diphosphooligosaccharide--protein glycosyltransferase subunit 2

Text-mined or predicted regulation:
Transcription factors without a cited paper, each regulates transcription of Rpn2: Cebpa, Ctcf, Egr1, Esr1, Ets1, Fos, Foxa1, Gata3, Hnf4a, Spi1, Stat1 [PAZAR, DoRothEA confidence D]; E2f4 [ARACNe-GTEx, PAZAR, DoRothEA confidence D]; Glyr1, Sp2 [ReMap, DoRothEA confidence D]; Sp1 [ENCODE-proximal]